Organism: Leptotrichia shahii. Proteins placed by automatic annotation (unreviewed entries).

Sub-pathway: cob(II)yrinate a,c-diamide from sirohydrochlorin (anaerobic route)
Step 6 of 10: cobalt-precorrin-5B (C(1))-methyltransferase (EC 2.1.1.195). Genes: cbiD (JCM16776_0035, A0A510JKM8)
  Co-precorrin-5B + S-adenosyl-L-methionine = Co-precorrin-6A + S-adenosyl-L-homocysteine [RHEA:26285]
Step 10 of 10: cobyrinate a,c-diamide synthase (glutamine-hydrolyzing) (EC 6.3.5.11). Genes: cbiA (JCM16776_0037, A0A510JL02)
  cob(II)yrinate + 2 L-glutamine + 2 ATP + 2 H2O = cob(II)yrinate a,c diamide + 2 L-glutamate + 2 ADP + 2 phosphate + 2 H(+) [RHEA:26289]

Sub-pathway: adenosylcobalamin from cob(II)yrinate a,c-diamide
Step 2 of 7: corrinoid adenosyltransferase (EC 2.5.1.17). Genes: JCM16776_0847 (A0A510JN87)
  2 cob(II)yrinate a,c diamide + reduced [electron-transfer flavoprotein] + 2 ATP = 2 adenosylcob(III)yrinate a,c-diamide + 2 triphosphate + oxidized [electron-transfer flavoprotein] + 3 H(+) [RHEA:11528]
  2 cob(II)alamin + reduced [electron-transfer flavoprotein] + 2 ATP = 2 adenosylcob(III)alamin + 2 triphosphate + oxidized [electron-transfer flavoprotein] + 3 H(+) [RHEA:28671]
Step 5 of 7: adenosylcobinamide-phosphate guanylyltransferase (EC 2.7.7.62); adenosylcobinamide kinase (EC 2.7.1.156). Genes: JCM16776_0363 (A0A510JLE6)
  adenosylcob(III)inamide phosphate + GTP + H(+) = adenosylcob(III)inamide-GDP + diphosphate [RHEA:22712]
  adenosylcob(III)inamide + GTP = adenosylcob(III)inamide phosphate + GDP + H(+) [RHEA:15765]
  adenosylcob(III)inamide + ATP = adenosylcob(III)inamide phosphate + ADP + H(+) [RHEA:15769]
Step 7 of 7: adenosylcobinamide-GDP ribazoletransferase (EC 2.7.8.26). Genes: cobS (JCM16776_1538, A0A510JS60)
  alpha-ribazole 5'-phosphate + adenosylcob(III)inamide-GDP = adenosylcob(III)alamin 5'-phosphate + GMP + H(+) [RHEA:23560]
  alpha-ribazole + adenosylcob(III)inamide-GDP = adenosylcob(III)alamin + GMP + H(+) [RHEA:16049]

Not placed at a step:
Other members. Genes: cbiM (JCM16776_0041, A0A510JKK7), cbiN (JCM16776_0040, A0A510JKK8), JCM16776_0075 (A0A510JKS5), cobQ (JCM16776_0072, A0A510JN90), JCM16776_0082 (A0A510JNA2), JCM16776_0036 (A0A510JND2), JCM16776_1553 (A0A510JQ13), JCM16776_0034 (A0A510JQA8), cobD (JCM16776_1511, A0A510JQB5), JCM16776_1807 (A0A510JQC1), JCM16776_1809 (A0A510JQE7), JCM16776_1552 (A0A510JS89), JCM16776_1808 (A0A510JSZ7)

Pathway: adenosylcobalamin biosynthesis (cofactor biosynthesis) in Leptotrichia shahii.
